Pathway: Chloroalkane and chloroalkene degradation - Mycobacteroides salmoniphilum
KEGG pathway msal00625
Organism: Mycobacteroides salmoniphilum (Prokaryotes > Bacteria > Actinomycetota > Mycobacteroides)
Genes are placed on KEGG's reference pathway by orthology. The organism may not use every step.
Class: Metabolism > Xenobiotics biodegradation and metabolism

Reactions
* Chloroacetaldehyde => Chloroacetic acid. Chloroacetaldehyde + NAD+ + H2O <=> Chloroacetic acid + NADH + H+ (R05286, EC 1.2.1.3). Catalysed by aldehyde dehydrogenase (NAD+): ald_1 (DSM43276_01084), geoB (DSM43276_04342), alkH (DSM43276_04438).
* Chloroacetic acid => Glycolate. Chloroacetic acid + H2O <=> Glycolate + Hydrochloric acid (R05287, EC 3.8.1.2). Catalysed by 2-haloacid dehalogenase: hdl_IVa (DSM43276_02583).
* trans-3-Chloro-2-propene-1-ol => trans-3-Chloroallyl aldehyde. trans-3-Chloro-2-propene-1-ol + NAD+ <=> trans-3-Chloroallyl aldehyde + NADH + H+ (R05233, EC 1.1.1.1). Catalysed by S-(hydroxymethyl)glutathione dehydrogenase / alcohol dehydrogenase: DSM43276_04401; alcohol dehydrogenase, propanol-preferring: adh_2 (DSM43276_02293), adhT (DSM43276_04508).
* trans-3-Chloroallyl aldehyde => trans-3-Chloroacrylic acid. trans-3-Chloroallyl aldehyde + H2O <=> trans-3-Chloroacrylic acid + 2 H+ (R05237, EC 1.2.1.3). Catalysed by aldehyde dehydrogenase (NAD+): ald_1, geoB, alkH.
* cis-3-Chloro-2-propene-1-ol => cis-3-Chloroallyl aldehyde. cis-3-Chloro-2-propene-1-ol + NAD+ <=> cis-3-Chloroallyl aldehyde + NADH + H+ (R05234, EC 1.1.1.1). Catalysed by S-(hydroxymethyl)glutathione dehydrogenase / alcohol dehydrogenase: DSM43276_04401; alcohol dehydrogenase, propanol-preferring: adh_2, adhT.
* cis-3-Chloroallyl aldehyde => cis-3-Chloroacrylic acid. cis-3-Chloroallyl aldehyde + H2O <=> cis-3-Chloroacrylic acid + 2 H+ (R05238, EC 1.2.1.3). Catalysed by aldehyde dehydrogenase (NAD+): ald_1, geoB, alkH.
